DNA replication in Rhodanobacter denitrificans

Class: Genetic information processing. Proteins placed by automatic annotation (unreviewed entries).

Member: ribonucleoside-diphosphate reductase (EC 1.17.4.1). Genes: R2APBS1_3606 (M4NIE3), R2APBS1_3608 (M4NT54), DEO45_10120 (A0A368KC60), DEO45_10130 (A0A368KFG3)
  a 2'-deoxyribonucleoside 5'-diphosphate + [thioredoxin]-disulfide + H2O = a ribonucleoside 5'-diphosphate + [thioredoxin]-dithiol [RHEA:23252]
